Hexose metabolism in Sphingobacterium allocomposti

Class: Carbohydrate metabolism. Proteins placed by automatic annotation (unreviewed entries).

Member: aldose 1-epimerase (EC 5.1.3.3). Genes: BC792_11990 (A0A5S5D954), BC792_10114 (A0A5S5DQX1)
  alpha-D-glucose = beta-D-glucose [RHEA:10264]
